A KEGG organism pathway
Organism: Pelodiscus sinensis (Chinese soft-shelled turtle) (Eukaryotes > Animals > Reptiles > Testudines)
The steps and any description are KEGG's general ones. This genome's genes are matched to them by orthology.

## Reaction sequence 1
(1) Lactosylceramide => Globotriaosylceramide. UDP-D-galactose + Lactosylceramide <=> UDP + Globotriaosylceramide (R05960, EC 2.4.1.228). Catalysed by lactosylceramide 4-alpha-galactosyltransferase: A4GALT (102459009).
(2) Globotriaosylceramide => Globoside. UDP-N-acetyl-D-galactosamine + Globotriaosylceramide <=> UDP + Globoside (R05962, EC 2.4.1.79). Catalysed by galactosylgalactosylglucosylceramide beta-D-acetylgalactosaminyltransferase: B3GALNT1 (102454980).

## Further reactions
  Lactosylceramide => iGb3-Cer. UDP-D-galactose + Lactosylceramide <=> UDP + iGb3-Cer (R11320, EC 2.4.1.87). Catalysed by alpha-1,3-galactosyltransferase 2: A3GALT2 (102447976).
  iGb3-Cer => iGb4-Cer. UDP-N-acetyl-D-galactosamine + iGb3-Cer <=> UDP + iGb4-Cer (R11321, EC 2.4.1.79). Catalysed by galactosylgalactosylglucosylceramide beta-D-acetylgalactosaminyltransferase: B3GALNT1.
  iGb4-Cer => (Gal)2 (GalNAc)2 (Glc)1 (Cer)1. UDP-N-acetyl-D-galactosamine + iGb4-Cer <=> UDP + G02977 (R11322, EC 2.4.1.88). Catalysed by globoside alpha-N-acetylgalactosaminyltransferase: GBGT1 (102455930).
  Globotriaosylceramide => Lactosylceramide. H2O + Globotriaosylceramide <=> D-Galactose + Lactosylceramide (R05961, EC 3.2.1.22). Catalysed by alpha-galactosidase: GLA (102452871).
  Globoside => Globotriaosylceramide. H2O + Globoside <=> N-Acetyl-D-galactosamine + Globotriaosylceramide (R05963, EC 3.2.1.52). Catalysed by hexosaminidase: HEXA (102446513), HEXB (102461554).
  (Gal)4 (GalNAc)1 (Glc)1 (GlcNAc)1 (Cer)1 => (Gal)4 (GalNAc)1 (Glc)1 (GlcNAc)1 (LFuc)1 (Cer)1. GDP-L-fucose + G00103 <=> GDP + G00104 (R05904, EC 2.4.1.152). Catalysed by 4-galactosyl-N-acetylglucosaminide 3-alpha-L-fucosyltransferase: FUT9 (102445061).
  Galactosylgloboside => Monosialylgalactosylgloboside. CMP-N-acetylneuraminate + Galactosylgloboside <=> CMP + Monosialylgalactosylgloboside (R05967, EC 2.4.3.2). Catalysed by beta-galactoside alpha-2,3-sialyltransferase (sialyltransferase 4A): ST3GAL1 (102456540); beta-galactoside alpha-2,3-sialyltransferase (sialyltransferase 4B): ST3GAL2 (102454202).
  Monosialylgalactosylgloboside => V3(NeuAc)2-Gb5Cer. Monosialylgalactosylgloboside + CMP-N-acetylneuraminate <=> V3(NeuAc)2-Gb5Cer + CMP (R13175, EC 2.4.3.8). Catalysed by alpha-N-acetylneuraminate alpha-2,8-sialyltransferase (sialyltransferase 8A): ST8SIA1 (102462829).
  Galactosylgloboside => Globo-H. GDP-L-fucose + Galactosylgloboside <=> GDP + Globo-H (R05968, EC 2.4.1.69). Catalysed by galactoside 2-L-fucosyltransferase 1/2: 102452892, 102460361, 102460609, KMT5C (106732458).
  Globo-H => Globo-A. Globo-H + UDP-N-acetyl-D-galactosamine <=> Globo-A + UDP (R13171, EC 2.4.1.40). Catalysed by histo-blood group ABO system transferase: 102449345, 102451136, 102451371, 102453943, 102455524, ABO (102462837), 106732582, 142819330.
  Globo-H => Globo-B. Globo-H + UDP-D-galactose <=> Globo-B + UDP (R13172, EC 2.4.1.37). Catalysed by histo-blood group ABO system transferase: 102449345, 102451136, 102451371, 102453943, 102455524, ABO, 106732582, 142819330.
  Globoside => Forssman antigen. UDP-N-acetyl-D-galactosamine + Globoside <=> UDP + Forssman antigen (R05965, EC 2.4.1.88). Catalysed by globoside alpha-N-acetylgalactosaminyltransferase: GBGT1.
  Forssman antigen => Globoside. H2O + Forssman antigen <=> N-Acetyl-D-galactosamine + Globoside (R05966, EC 3.2.1.49). Catalysed by alpha-N-acetylgalactosaminidase: 102457826, NAGA (102463470).
  Globoside => IV4-alpha-Gal-Gb4Cer. UDP-D-galactose + Globoside <=> UDP + IV4-alpha-Gal-Gb4Cer (R11376, EC 2.4.1.228). Catalysed by lactosylceramide 4-alpha-galactosyltransferase: A4GALT.
  IV4-alpha-Gal-Gb4Cer => NORint. UDP-N-acetyl-D-galactosamine + IV4-alpha-Gal-Gb4Cer <=> UDP + NORint (R11379, EC 2.4.1.79). Catalysed by galactosylgalactosylglucosylceramide beta-D-acetylgalactosaminyltransferase: B3GALNT1.
  NORint => NOR2 antigen. UDP-D-galactose + NORint <=> UDP + NOR2 antigen (R11377, EC 2.4.1.228). Catalysed by lactosylceramide 4-alpha-galactosyltransferase: A4GALT.

Name of this pathway: Glycosphingolipid biosynthesis - globo and isoglobo series - Pelodiscus sinensis (Chinese soft-shelled turtle)
KEGG pathway pss00603
Class: Metabolism > Glycan biosynthesis and metabolism

## Modules complete in this genome
  Glycosphingolipid biosynthesis, globo-series, LacCer => Gb4Cer (M00068)
